Inositol phosphate metabolism in Brevibacterium casei S18
Subsystem of AGORA2 Brevibacterium casei S18, a genome-scale metabolic model of Brevibacterium casei S18, version 2.01. It holds 11 reactions and 9 genes.

1. Myo-inositol-1-phosphate isomerase (MI1PI), EC 5.5.1.4
   1D-myo-inositol 1-phosphate(2-) <-> D-Glucose 6-phosphate  (cytosol)
   Genes: g.25726.CDS.220

2. Myo-Inositol 1-Phosphatase (MI1PP), EC 3.1.3.25
   H2O + 1D-myo-inositol 1-phosphate(2-) -> myo-inositol + phosphate  (cytosol)
   Genes: g.25726.CDS.1325

3. inositol 2 dehydrogenase (INS2D), EC 1.1.1.18
   myo-inositol + NAD+ -> 2-Inosose + H+ + NADH  (cytosol)
   Genes: g.25726.CDS.3188 or g.25726.CDS.3186

4. 2-Inosose dehydratase (2INSD), EC 4.2.1.44
   2-Inosose -> D-2,3-Diketo 4-deoxy-epi-inositol + H2O  (cytosol)
   Genes: g.25726.CDS.3155

5. D-2,3-Diketo 4-deoxy-epi-inositol dehydratase (DKDID), EC 3.7.1
   D-2,3-Diketo 4-deoxy-epi-inositol + H2O -> 2-deoxy-5-keto-D-gluconic acid + H+  (cytosol)
   Genes: g.25726.CDS.3124

6. 5-deoxy-glucuronate isomerase (EC 5.3.1.-) (5DGCLURI), EC 5.3.1.30
   5-Deoxy glucuronic acid <-> 2-deoxy-5-keto-D-gluconic acid  (cytosol)
   Genes: g.25726.CDS.3084

7. 2-Deoxy-5-Keto-D-gluconate kinase (D5KGK), EC 2.7.1.92
   ATP + 2-deoxy-5-keto-D-gluconic acid -> ADP + 6-phosphonato-5-dehydro-2-deoxy-D-gluconate(3-) + H+  (cytosol)
   Genes: g.25726.CDS.3251 and g.25726.CDS.3084

8. 2-Deoxy-5-keto-D-gluconate 6-phosphate aldolase (D5KGPA), EC 4.1.2.29
   6-phosphonato-5-dehydro-2-deoxy-D-gluconate(3-) -> Dihydroxyacetone phosphate + 3-oxopropanoate  (cytosol)
   Genes: g.25726.CDS.3038

9. D-2,3-Dikety 4-deoxy-epi-inisitol dehydratase (DKDID2), EC 3.7.1.22
   D-2,3-Diketo 4-deoxy-epi-inositol + H2O -> 5-Deoxy glucuronic acid + H+  (cytosol)
   Genes: g.25726.CDS.3124

10. Myo-Inositol 3-Phosphatase (MI3PP), EC 3.1.3.25
   H2O + 1D-myo-inositol 3-phosphate(2-) -> myo-inositol + phosphate  (cytosol)
   Genes: g.25726.CDS.1325

11. Myo-Inositol 4-Phosphatase (MI4PP), EC 3.1.3.25
   H2O + 1D-myo-inositol 4-phosphate(2-) -> myo-inositol + phosphate  (cytosol)
   Genes: g.25726.CDS.1325

Genes: g.25726.CDS.3155, g.25726.CDS.3084, g.25726.CDS.3251, g.25726.CDS.3038, g.25726.CDS.3124, g.25726.CDS.3188, g.25726.CDS.3186, g.25726.CDS.220, g.25726.CDS.1325